Organism: Pseudomonas laurylsulfativorans. Proteins placed by automatic annotation (unreviewed entries).

Sub-pathway: D-glyceraldehyde 3-phosphate and glycerone phosphate from D-glucose
Step 2 of 4: glucose-6-phosphate isomerase (EC 5.3.1.9). Genes: pgi (B0D71_20405, A0A2S3VK15)
  alpha-D-glucose 6-phosphate = beta-D-fructose 6-phosphate [RHEA:11816]
Step 4 of 4: fructose-bisphosphate aldolase (EC 4.1.2.13). Genes: B0D71_22375 (A0A2S3VJS4)
  beta-D-fructose 1,6-bisphosphate = D-glyceraldehyde 3-phosphate + dihydroxyacetone phosphate [RHEA:14729]

Sub-pathway: D-glyceraldehyde 3-phosphate from glycerone phosphate
Step 1 of 1: triose-phosphate isomerase (EC 5.3.1.1). Genes: tpiA (B0D71_06575, A0A2S3VRJ8)
  D-glyceraldehyde 3-phosphate = dihydroxyacetone phosphate [RHEA:18585]

Sub-pathway: pyruvate from D-glyceraldehyde 3-phosphate
Step 2 of 5: phosphoglycerate kinase (EC 2.7.2.3). Genes: pgk (B0D71_22390, A0A2S3VJT8)
  (2R)-3-phosphoglycerate + ATP = (2R)-3-phospho-glyceroyl phosphate + ADP [RHEA:14801]
Step 3 of 5: phosphoglycerate mutase (2,3-diphosphoglycerate-dependent) (EC 5.4.2.11); phosphoglycerate mutase (2,3-diphosphoglycerate-independent) (EC 5.4.2.12). Genes: gpmI (B0D71_23385, A0A2S3VJ80)
  (2R)-2-phosphoglycerate = (2R)-3-phosphoglycerate [RHEA:15901]
Step 4 of 5: phosphopyruvate hydratase (EC 4.2.1.11). Genes: eno (B0D71_08660, A0A2S3VSP0)
  (2R)-2-phosphoglycerate = phosphoenolpyruvate + H2O [RHEA:10164]
Step 5 of 5: pyruvate kinase (EC 2.7.1.40). Genes: B0D71_26810 (A0A2S3VHI5), B0D71_10650 (A0A2S3VPQ3)
  pyruvate + ATP = phosphoenolpyruvate + ADP + H(+) [RHEA:18157]

Pathway: glycolysis (carbohydrate degradation) in Pseudomonas laurylsulfativorans.
